MapMan bin: Cellular respiration > oxidative phosphorylation > NADH dehydrogenase complex > non-core modules > component CAL
Species: Phyllostachys edulis
Database: MapMan bin assignment (PLAZA 5.0)
Identifier: 2.4.1.4.11
Parent bin: Cellular respiration > oxidative phosphorylation > NADH dehydrogenase complex > non-core modules

Genes assigned to this bin (2):
- PH02Gene30951
- PH02Gene31302
